Organism: Pseudoteredinibacter isoporae. Proteins placed by automatic annotation (unreviewed entries).

Sub-pathway: ADP-L-glycero-beta-D-manno-heptose from D-glycero-beta-D-manno-heptose 7-phosphate
Step 1 of 4: D-glycero-beta-D-manno-heptose-7-phosphate kinase (EC 2.7.1.167); D-glycero-beta-D-manno-heptose 1-phosphate adenylyltransferase (EC 2.7.7.70). Genes: hldE (HNR48_000893, A0A7X0JSJ2)
  D-glycero-beta-D-manno-heptose 7-phosphate + ATP = D-glycero-beta-D-manno-heptose 1,7-bisphosphate + ADP + H(+) [RHEA:27473]
  D-glycero-beta-D-manno-heptose 1-phosphate + ATP + H(+) = ADP-D-glycero-beta-D-manno-heptose + diphosphate [RHEA:27465]

Pathway: ADP-L-glycero-beta-D-manno-heptose biosynthesis (nucleotide-sugar biosynthesis) in Pseudoteredinibacter isoporae.
